One subsystem of EMBL GEMs Comamonas kerstersii 8943, a genome-scale metabolic model of Comamonas kerstersii 8943: 6 reactions and 3 genes.
The model file names no subsystems; reactions are grouped by the subsystem or pathway that their identifiers have in BiGG, VMH, KEGG or MetaCyc, so a group may be only a fragment of its pathway.

reaction | equation | compartment | EC | gene rule | PMID
Lysine oxygenase | L-Lysine + O2 -> CO2 + H+ + H2O + 5-Aminopentanamide | cytosol | 1.13.12.2 | B5M06_RS03855 [WP_054065153_1] | -
APENTAMAH | H2O + 5-Aminopentanamide -> 5-Aminopentanoate + Ammonia | cytosol | 3.5.1.30 | - | -
5-aminopentanoate:2-oxoglutarate aminotransferase | 2-Oxoglutarate + 5-Aminopentanoate <-> L-Glutamate + 5-Oxopentanoate | cytosol | 2.6.1.48 | - | -
Glutarate-semialdehyde:NAD+ oxidoreductase | H2O + NAD+ + 5-Oxopentanoate -> 2 H+ + NADH + Glutarate | cytosol | 1.2.1.20 | B5M06_RS03835 [WP_054065156_1] | -
Glutaryl-CoA synthetase | ATP + CoA + Glutarate -> ADP + Phosphate + Glutaryl-CoA | cytosol | 6.2.1.6 | - | -
Glutaryl-CoA dehydrogenase (citosol) | FAD + H+ + Glutaryl-CoA -> Crotonoyl-CoA + CO2 + FADH2 | cytosol | 1.3.99.7 | B5M06_RS10035 [WP_054066244_1] | -

Subsystem: Lysine metabolism